Organism: Flagellimonas eckloniae. Proteins placed by automatic annotation (unreviewed entries).

Sub-pathway: D-alanine from L-alanine
Step 1 of 1: alanine racemase (EC 5.1.1.1). Genes: AAY42_12790 (A0A0Q0WYX6)
  L-alanine = D-alanine [RHEA:20249]

Pathway: D-alanine biosynthesis (amino-acid biosynthesis) in Flagellimonas eckloniae.
